Organism: Asparagus officinalis
Source: MapMan bin assignment (PLAZA 5.0)

Genes assigned to this bin (1):
- evm.TU.AsparagusV1_01.1158.V1.1

MapMan bin: Solute transport > carrier-mediated transport > MOP superfamily > MATE family > metabolite transporter (EDS5)
Identifier: 24.2.4.1.2
Parent bin: Solute transport > carrier-mediated transport > MOP superfamily > MATE family
